One subsystem of KBase model GCF_000746585.1, a genome-scale metabolic model of Rickettsiales bacterium Ac37b: 6 reactions and 5 genes.
The model file names no subsystems; reactions are grouped by the subsystem or pathway that their identifiers have in BiGG, VMH, KEGG or MetaCyc, so a group may be only a fragment of its pathway.

reaction | equation | compartment | EC | gene rule | PMID
ATP:4-amino-5-hydroxymethyl-2-methylpyrimidine 5-phosphotransferase | ATP + Toxopyrimidine <-> ADP + H+ + 4-Amino-5-phosphomethyl-2-methylpyrimidine | cytosol | 2.7.1.49 | NOVO_RS00590 | -
ATP:4-amino-2-methyl-5-phosphomethylpyrimidine phosphotransferase | ATP + H+ + 4-Amino-5-phosphomethyl-2-methylpyrimidine <-> ADP + 4-Amino-2-methyl-5-diphosphomethylpyrimidine | cytosol | 2.7.4.7 | NOVO_RS00590 | -
2-methyl-4-amino-5-hydroxymethylpyrimidine-diphosphate:4-methyl-5-(2-phosphoethyl)-thiazole 2-methyl-4-aminopyridine-5-methenyltransferase | 4-Methyl-5--2-phosphoethyl-thiazole + 4-Amino-2-methyl-5-diphosphomethylpyrimidine <-> PPi + Thiamine phosphate | cytosol | 2.5.1.3 | NOVO_RS00600 | -
ATP:thiamin-phosphate phosphotransferase | ATP + H+ + Thiamine phosphate <-> ADP + TPP | cytosol | 2.7.4.16 | NOVO_RS07170 | -
1-Deoxy-D-xylulose-5-phosphate pyruvate-lyase (carboxylating) | Pyruvate + H+ + Glyceraldehyde3-phosphate -> CO2 + 1-deoxy-D-xylulose5-phosphate | cytosol | 2.2.1.7 | NOVO_RS06955 | -
ATP:4-methyl-5-(2-hydroxyethyl)-thiazole 2-phosphotransferase | ATP + 4-Methyl-5--2-hydroxyethyl-thiazole <-> ADP + H+ + 4-Methyl-5--2-phosphoethyl-thiazole | cytosol | 2.7.1.50 | NOVO_RS00595 | -

Genes: NOVO_RS00600, NOVO_RS00590, NOVO_RS06955, NOVO_RS00595, NOVO_RS07170

Subsystem: Thiamine metabolism